One subsystem of EMBL GEMs Capnocytophaga haemolytica CCUG 32990, a genome-scale metabolic model of Capnocytophaga haemolytica CCUG 32990: 8 reactions and 7 genes.
The model file names no subsystems; reactions are grouped by the subsystem or pathway that their identifiers have in BiGG, VMH, KEGG or MetaCyc, so a group may be only a fragment of its pathway.

1. Glucose 6 phosphate isomerase, EC 5.3.1.9
   D-Glucose 6-phosphate <=> Beta D glucose 6 phosphate  (cytosol)

2. Ribose-5-phosphate isomerase, EC 5.3.1.6
   Alpha-D-Ribose 5-phosphate <=> D-Ribulose 5-phosphate  (cytosol)
   Genes: WP_066428028.1

3. Ribulose 5-phosphate 3-epimerase, EC 5.1.3.1
   D-Ribulose 5-phosphate <=> D-Xylulose 5-phosphate  (cytosol)
   Genes: WP_066430718.1

4. Transketolase, EC 2.2.1.1
   Alpha-D-Ribose 5-phosphate + D-Xylulose 5-phosphate <=> Glyceraldehyde 3-phosphate + Sedoheptulose 7-phosphate  (cytosol)
   Genes: WP_066430159.1 and WP_066430539.1

5. Transaldolase, EC 2.2.1.2
   Glyceraldehyde 3-phosphate + Sedoheptulose 7-phosphate <=> D-Erythrose 4-phosphate + D-Fructose 6-phosphate  (cytosol)
   Genes: WP_066427494.1

6. Sedoheptulose 1,7-bisphosphate D-glyceraldehyde-3-phosphate-lyase, EC 4.1.2.13
   Sedoheptulose 1,7-bisphosphate <=> Dihydroxyacetone phosphate + D-Erythrose 4-phosphate  (cytosol)
   Genes: WP_066429672.1

7. Transketolase, EC 2.2.1.1
   D-Erythrose 4-phosphate + D-Xylulose 5-phosphate <=> D-Fructose 6-phosphate + Glyceraldehyde 3-phosphate  (cytosol)
   Genes: WP_066430159.1 and WP_066430539.1

8. Phosphofructokinase (s7p), EC 2.7.1.11
   ATP + Sedoheptulose 7-phosphate => ADP + H+ + Sedoheptulose 1,7-bisphosphate  (cytosol)
   Genes: WP_066429020.1

Genes: WP_066429672.1, WP_066429020.1, WP_066430718.1, WP_066428028.1, WP_066427494.1, WP_066430159.1, WP_066430539.1

Subsystem: Pentose phosphate pathway